Pyrimidine metabolism - Meleagris gallopavo (turkey)
KEGG pathway mgp00240
Organism: Meleagris gallopavo (turkey) (Eukaryotes > Animals > Birds > Galliformes)
Projected from a reference pathway through KEGG orthologs, so not all of it need apply to this organism.
Class: Metabolism > Nucleotide metabolism

Pyrimidine degradation, uracil => beta-alanine, thymine => 3-aminoisobutanoate (module M00046, complete in this genome):
1) Uracil <=> 5,6-Dihydrouracil. 5,6-Dihydrouracil + NADP+ <=> Uracil + NADPH + H+ (R00978, EC 1.3.1.2). Catalysed by dihydropyrimidine dehydrogenase (NADP+): DPYD (100538897).
2) 5,6-Dihydrouracil <=> 3-Ureidopropionate. 5,6-Dihydrouracil + H2O <=> 3-Ureidopropionate (R02269, EC 3.5.2.2). Catalysed by dihydropyrimidinase: DPYS (100551410).
3) 3-Ureidopropionate => beta-Alanine. 3-Ureidopropionate + H2O <=> beta-Alanine + CO2 + Ammonia (R00905, EC 3.5.1.6). Catalysed by beta-ureidopropionase: UPB1 (100546726).
4) New starting compound: Thymine <=> (R)-5,6-Dihydrothymine. (R)-5,6-Dihydrothymine + NADP+ <=> Thymine + NADPH + H+ (R01415, EC 1.3.1.2). Catalysed by dihydropyrimidine dehydrogenase (NADP+): DPYD.
5) (R)-5,6-Dihydrothymine <=> (R)-3-Ureidoisobutyrate. (R)-5,6-Dihydrothymine + H2O <=> (R)-3-Ureidoisobutyrate (R03055, EC 3.5.2.2). Catalysed by dihydropyrimidinase: DPYS.
6) (R)-3-Ureidoisobutyrate => (R)-3-Amino-2-methylpropanoate. (R)-3-Ureidoisobutyrate + H2O <=> (R)-3-Amino-2-methylpropanoate + CO2 + Ammonia (R04666, EC 3.5.1.6). Catalysed by beta-ureidopropionase: UPB1.

Pyrimidine deoxyribonucleotide biosynthesis, UDP => dTTP (module M00938, complete in this genome):
1) UDP => dUDP. dUDP + Thioredoxin disulfide + H2O <=> Thioredoxin + UDP (R02018, EC 1.17.4.1). Catalysed by ribonucleoside-diphosphate reductase subunit M1: RRM1 (100545411); ribonucleoside-diphosphate reductase subunit M2: RRM2B (100550027), RRM2 (100550737).
2) dUDP <=> dUTP. ATP + dUDP <=> ADP + dUTP (R02331, EC 2.7.4.6). Catalysed by nucleoside-diphosphate kinase: 100539332, NME7 (100540672), NME4 (100544256), NME3 (100547803), 104913819, 104916465, 116217233, LOC146543093 (146543093); adenylate/nucleoside-diphosphate kinase: AK9 (100544802), 104909832.
3) dUTP => dUMP. dUTP + H2O <=> dUMP + Diphosphate (R02100, EC 3.6.1.23). Catalysed by dUTP diphosphatase: DUT (100550604).
4) dUMP => dTMP. dUMP + 5,10-Methylenetetrahydrofolate <=> Dihydrofolate + dTMP (R02101, EC 2.1.1.45). Catalysed by thymidylate synthase: TYMS (100538828).
5) dTMP => dTDP. ATP + dTMP <=> ADP + dTDP (R02094, EC 2.7.4.9). Catalysed by dTMP kinase: DTYMK (100546968).
6) dTDP <=> dTTP. ATP + dTDP <=> ADP + dTTP (R02093, EC 2.7.4.6). Catalysed by nucleoside-diphosphate kinase: 100539332, NME7, NME4, NME3, 104913819, 104916465, 116217233, LOC146543093; adenylate/nucleoside-diphosphate kinase: AK9, 104909832.

Pyrimidine ribonucleotide biosynthesis, UMP => UDP/UTP,CDP/CTP (module M00052, complete in this genome):
1) UMP <=> UDP. ATP + UMP <=> ADP + UDP (R00158, EC 2.7.4.14). Catalysed by UMP-CMP kinase: CMPK1 (100538899); UMP-CMP kinase 2, mitochondrial: CMPK2 (100548481).
2) UDP <=> UTP. ATP + UDP <=> ADP + UTP (R00156, EC 2.7.4.6). Catalysed by nucleoside-diphosphate kinase: 100539332, NME7, NME4, NME3, 104913819, 104916465, 116217233, LOC146543093; adenylate/nucleoside-diphosphate kinase: AK9, 104909832.
3) UTP => CTP. ATP + UTP + Ammonia <=> ADP + Orthophosphate + CTP (R00571, EC 6.3.4.2). Catalysed by CTP synthase: CTPS1 (100542966), CTPS2 (100551246). Alternatively: ATP + UTP + L-Glutamine + H2O <=> ADP + Orthophosphate + CTP + L-Glutamate (R00573, EC 6.3.4.2). Catalysed by CTP synthase: CTPS1, CTPS2.
4) CTP <=> CDP. ATP + CDP <=> ADP + CTP (R00570, EC 2.7.4.6). Catalysed by nucleoside-diphosphate kinase: 100539332, NME7, NME4, NME3, 104913819, 104916465, 116217233, LOC146543093; adenylate/nucleoside-diphosphate kinase: AK9, 104909832.

Deoxyribonucleotide biosynthesis, ADP/GDP/CDP/UDP => dATP/dGTP/dCTP/dUTP (module M00053, complete in this genome):
1) ADP => dADP. dADP + Thioredoxin disulfide + H2O <=> Thioredoxin + ADP (R02017, EC 1.17.4.1). Catalysed by ribonucleoside-diphosphate reductase subunit M1: RRM1; ribonucleoside-diphosphate reductase subunit M2: RRM2B, RRM2.
2) dADP => dATP. ATP + dADP <=> ADP + dATP (R01137, EC 2.7.4.6). Catalysed by nucleoside-diphosphate kinase: 100539332, NME7, NME4, NME3, 104913819, 104916465, 116217233, LOC146543093; adenylate/nucleoside-diphosphate kinase: AK9, 104909832.
3) New starting compound: GDP => dGDP. dGDP + Thioredoxin disulfide + H2O <=> GDP + Thioredoxin (R02019, EC 1.17.4.1). Catalysed by ribonucleoside-diphosphate reductase subunit M1: RRM1; ribonucleoside-diphosphate reductase subunit M2: RRM2B, RRM2.
4) dGDP => dGTP. ATP + dGDP <=> ADP + dGTP (R01857, EC 2.7.4.6). Catalysed by nucleoside-diphosphate kinase: 100539332, NME7, NME4, NME3, 104913819, 104916465, 116217233, LOC146543093; adenylate/nucleoside-diphosphate kinase: AK9, 104909832.
5) New starting compound: CDP => dCDP. dCDP + Thioredoxin disulfide + H2O <=> Thioredoxin + CDP (R02024, EC 1.17.4.1). Catalysed by ribonucleoside-diphosphate reductase subunit M1: RRM1; ribonucleoside-diphosphate reductase subunit M2: RRM2B, RRM2.
6) dCDP <=> dCTP. ATP + dCDP <=> ADP + dCTP (R02326, EC 2.7.4.6). Catalysed by nucleoside-diphosphate kinase: 100539332, NME7, NME4, NME3, 104913819, 104916465, 116217233, LOC146543093; adenylate/nucleoside-diphosphate kinase: AK9, 104909832.
7) New starting compound: UDP => dUDP. Reaction R02018 (RRM1, RRM2B, RRM2), as in step 1 of module M00938.
8) dUDP <=> dUTP. Reaction R02331 (100539332, NME7, NME4, NME3, 104913819, 104916465, 116217233, LOC146543093, AK9, 104909832), as in step 2 of module M00938.

De novo pyrimidine biosynthesis, glutamine (+ PRPP) => UMP (module M00051, partly present):
1) L-Glutamine => Carbamoyl phosphate. 2 ATP + L-Glutamine + HCO3- + H2O <=> 2 ADP + Orthophosphate + L-Glutamate + Carbamoyl phosphate (R00575, EC 6.3.5.5). Catalysed by carbamoyl-phosphate synthase / aspartate carbamoyltransferase / dihydroorotase: CAD (100547622).
2) Carbamoyl phosphate => N-Carbamoyl-L-aspartate. Carbamoyl phosphate + L-Aspartate <=> Orthophosphate + N-Carbamoyl-L-aspartate (R01397, EC 2.1.3.2). Catalysed by carbamoyl-phosphate synthase / aspartate carbamoyltransferase / dihydroorotase: CAD.
3) N-Carbamoyl-L-aspartate <=> (S)-Dihydroorotate. (S)-Dihydroorotate + H2O <=> N-Carbamoyl-L-aspartate (R01993, EC 3.5.2.3). Catalysed by carbamoyl-phosphate synthase / aspartate carbamoyltransferase / dihydroorotase: CAD.
4) (S)-Dihydroorotate <=> Orotate. (S)-Dihydroorotate + Quinone <=> Orotate + Hydroquinone (R01868, EC 1.3.5.2). Catalysed by dihydroorotate dehydrogenase: DHODH (100550046).
5) Orotate + 5-Phospho-alpha-D-ribose 1-diphosphate <=> Orotidine 5'-phosphate. Orotidine 5'-phosphate + Diphosphate <=> Orotate + 5-Phospho-alpha-D-ribose 1-diphosphate (R01870, EC 2.4.2.10). Catalysed by uridine monophosphate synthetase: UMPS (100549216).
6) Orotidine 5'-phosphate => UMP. Orotidine 5'-phosphate <=> UMP + CO2 (R00965, EC 4.1.1.23). Catalysed by uridine monophosphate synthetase: UMPS.

Further reactions:
UMP => Uridine. UMP + H2O <=> Uridine + Orthophosphate (R00963, EC 3.1.3.5). Catalysed by 5'-nucleotidase: NT5C2 (100539558), NT5C1B (100541290), NT5M (100543066), LOC100543464 (100543464), LOC100548071 (100548071), NT5C1A (100551392); 5'-nucleotidase: NT5E (100543915).
Uridine => UMP. ATP + Uridine <=> ADP + UMP (R00964, EC 2.7.1.48). Catalysed by uridine kinase: UCK1 (100542143), LOC100547927 (100547927), UCK2 (100548197), UCKL1 (100548311).
Uracil <=> Pseudouridine 5'-phosphate. Uracil + D-Ribose 5-phosphate <=> Pseudouridine 5'-phosphate + H2O (R01055, EC 4.2.1.70). Catalysed by pseudouridylate synthase / pseudouridine kinase: 100549193.
Uridine => UMP. UTP + Uridine <=> UDP + UMP (R00967). Catalysed by uridine kinase: UCK1, LOC100547927, UCK2, UCKL1.
Uridine => UMP. GTP + Uridine <=> GDP + UMP (R00968, EC 2.7.1.48). Catalysed by uridine kinase: UCK1, LOC100547927, UCK2, UCKL1.
Uridine => UMP. ITP + Uridine <=> IDP + UMP (R00970). Catalysed by uridine kinase: UCK1, LOC100547927, UCK2, UCKL1.
Uridine <=> Uracil. Uridine + Orthophosphate <=> Uracil + alpha-D-Ribose 1-phosphate (R01876, EC 2.4.2.3). Catalysed by uridine phosphorylase: UPP1 (100541348), UPP2 (100548549).
Uridine => UMP. dGTP + Uridine <=> dGDP + UMP (R01880). Catalysed by uridine kinase: UCK1, LOC100547927, UCK2, UCKL1.
Uridine => UMP. dTTP + Uridine <=> dTDP + UMP (R02097). Catalysed by uridine kinase: UCK1, LOC100547927, UCK2, UCKL1.
Uridine => UMP. dCTP + Uridine <=> dCDP + UMP (R02327). Catalysed by uridine kinase: UCK1, LOC100547927, UCK2, UCKL1.
Uridine => UMP. dUTP + Uridine <=> dUDP + UMP (R02332). Catalysed by uridine kinase: UCK1, LOC100547927, UCK2, UCKL1.
UDP => UMP. UDP + H2O <=> UMP + Orthophosphate (R00155, EC 3.6.1.5, 3.6.1.6). Catalysed by apyrase: ENTPD1 (100543984), 100546469, 100547435, 100547592, ENTPD3 (100550087); ectonucleoside triphosphate diphosphohydrolase 5/6: ENTPD5 (100539042), ENTPD6 (100541241); soluble calcium-activated nucleotidase 1: CANT1 (100546671); ectonucleoside triphosphate diphosphohydrolase 4: ENTPD4 (100550411).
dUMP => dUDP. ATP + dUMP <=> ADP + dUDP (R02098, EC 2.7.4.9). Catalysed by dTMP kinase: DTYMK.
dUMP => Deoxyuridine. dUMP + H2O <=> Deoxyuridine + Orthophosphate (R02102, EC 3.1.3.5, 3.1.3.89). Catalysed by 5'-nucleotidase: NT5C2, NT5C1B, NT5M, LOC100543464, LOC100548071, NT5C1A; 5'-deoxynucleotidase: HDDC2 (100547003); 5'-nucleotidase: NT5E.
Deoxyuridine => dUMP. ATP + Deoxyuridine <=> ADP + dUMP (R02099, EC 2.7.1.21). Catalysed by thymidine kinase: TK2 (100546154), TK1 (100547132).
Deoxyuridine <=> Uracil. Deoxyuridine + Orthophosphate <=> Uracil + 2-Deoxy-D-ribose 1-phosphate (R02484, EC 2.4.2.3). Catalysed by uridine phosphorylase: UPP1, UPP2.
dTMP => Thymidine. dTMP + H2O <=> Thymidine + Orthophosphate (R01569, EC 3.1.3.5, 3.1.3.89). Catalysed by 5'-nucleotidase: NT5C2, NT5C1B, NT5M, LOC100543464, LOC100548071, NT5C1A; 5'-deoxynucleotidase: HDDC2; 5'-nucleotidase: NT5E.
Thymidine => dTMP. ATP + Thymidine <=> ADP + dTMP (R01567, EC 2.7.1.21). Catalysed by thymidine kinase: TK2, TK1.
dTDP => dTMP. dTDP + H2O <=> dTMP + Orthophosphate (R02092, EC 3.6.1.5). Catalysed by apyrase: ENTPD1, 100546469, 100547435, 100547592, ENTPD3.
dTTP => dTDP. dTTP + H2O <=> dTDP + Orthophosphate (R02095, EC 3.6.1.5). Catalysed by apyrase: ENTPD1, 100546469, 100547435, 100547592, ENTPD3.
dTTP => dTMP. dTTP + H2O <=> dTMP + Diphosphate (R11323, EC 3.6.1.9). Catalysed by ectonucleotide pyrophosphatase/phosphodiesterase family member 1/3: ENPP1 (100544125), ENPP3 (100544279).
UTP => UDP. UTP + H2O <=> UDP + Orthophosphate (R00159, EC 3.6.1.5). Catalysed by apyrase: ENTPD1, 100546469, 100547435, 100547592, ENTPD3.
UTP => UMP. UTP + H2O <=> UMP + Diphosphate (R00662, EC 3.6.1.9). Catalysed by ectonucleotide pyrophosphatase/phosphodiesterase family member 1/3: ENPP1, ENPP3.
CTP => CMP. CTP + H2O <=> CMP + Diphosphate (R00515, EC 3.6.1.9). Catalysed by ectonucleotide pyrophosphatase/phosphodiesterase family member 1/3: ENPP1, ENPP3.
Cytidine => CMP. ATP + Cytidine <=> ADP + CMP (R00513, EC 2.7.1.48). Catalysed by uridine kinase: UCK1, LOC100547927, UCK2, UCKL1.
CMP => Cytidine. CMP + H2O <=> Cytidine + Orthophosphate (R00511, EC 3.1.3.5, 3.1.3.91). Catalysed by 5'-nucleotidase: NT5C2, NT5C1B, NT5M, LOC100543464, LOC100548071, NT5C1A; 5'-nucleotidase: NT5E; 7-methylguanosine nucleotidase: NT5C3B (100541329), NT5C3A (100550088).
Cytidine => CMP. UTP + Cytidine <=> UDP + CMP (R00516). Catalysed by uridine kinase: UCK1, LOC100547927, UCK2, UCKL1.
CMP <=> CDP. ATP + CMP <=> ADP + CDP (R00512, EC 2.7.4.14). Catalysed by UMP-CMP kinase: CMPK1; UMP-CMP kinase 2, mitochondrial: CMPK2.
CDP => CMP. CDP + H2O <=> CMP + Orthophosphate (R00514, EC 3.6.1.5). Catalysed by apyrase: ENTPD1, 100546469, 100547435, 100547592, ENTPD3.
dCMP => dUMP. dCMP + H2O <=> dUMP + Ammonia (R01663, EC 3.5.4.12). Catalysed by dCMP deaminase: DCTD (100546342), DCTD (104910641).
dCMP => Deoxycytidine. dCMP + H2O <=> Deoxycytidine + Orthophosphate (R01664, EC 3.1.3.5, 3.1.3.89). Catalysed by 5'-nucleotidase: NT5C2, NT5C1B, NT5M, LOC100543464, LOC100548071, NT5C1A; 5'-deoxynucleotidase: HDDC2; 5'-nucleotidase: NT5E.
Deoxycytidine => dCMP. ATP + Deoxycytidine <=> ADP + dCMP (R01666, EC 2.7.1.74). Catalysed by deoxycitidine/deoxyadenosine/deoxyguanosine kinase: DCK (100544492), 100551225.
dCMP <=> dCDP. ATP + dCMP <=> ADP + dCDP (R01665, EC 2.7.4.14). Catalysed by UMP-CMP kinase: CMPK1; UMP-CMP kinase 2, mitochondrial: CMPK2.
2'-Deoxy-5-hydroxymethylcytidine-5'-diphosphate => 2'-Deoxy-5-hydroxymethylcytidine-5'-triphosphate. 2'-Deoxy-5-hydroxymethylcytidine-5'-diphosphate + ATP <=> 2'-Deoxy-5-hydroxymethylcytidine-5'-triphosphate + ADP (R00139, EC 2.7.4.6). Catalysed by nucleoside-diphosphate kinase: 100539332, NME7, NME4, NME3, 104913819, 104916465, 116217233, LOC146543093.
Deoxycytidine => Deoxyuridine. Deoxycytidine + H2O <=> Deoxyuridine + Ammonia (R02485, EC 3.5.4.5). Catalysed by cytidine deaminase: CDA (109364940); cytidine deaminase: CDADC1 (100549812).
Cytidine => CMP. GTP + Cytidine <=> GDP + CMP (R00517, EC 2.7.1.48). Catalysed by uridine kinase: UCK1, LOC100547927, UCK2, UCKL1.
Cytidine => CMP. dATP + Cytidine <=> dADP + CMP (R01548). Catalysed by uridine kinase: UCK1, LOC100547927, UCK2, UCKL1.
Cytidine => Uridine. Cytidine + H2O <=> Uridine + Ammonia (R01878, EC 3.5.4.5). Catalysed by cytidine deaminase: CDA; cytidine deaminase: CDADC1.
Cytidine => CMP. dGTP + Cytidine <=> dGDP + CMP (R02091). Catalysed by uridine kinase: UCK1, LOC100547927, UCK2, UCKL1.
Cytidine => CMP. dCTP + Cytidine <=> dCDP + CMP (R02371). Catalysed by uridine kinase: UCK1, LOC100547927, UCK2, UCKL1.
Cytidine => CMP. dUTP + Cytidine <=> dUDP + CMP (R02372). Catalysed by uridine kinase: UCK1, LOC100547927, UCK2, UCKL1.
CTP => CDP. CTP + H2O <=> CDP + Orthophosphate (R00569, EC 3.6.1.5). Catalysed by apyrase: ENTPD1, 100546469, 100547435, 100547592, ENTPD3.
P1,P4-Bis(5'-uridyl) tetraphosphate => UTP. P1,P4-Bis(5'-uridyl) tetraphosphate + H2O <=> UTP + UMP (R00969, EC 3.6.1.17). Catalysed by bis(5'-nucleosidyl)-tetraphosphatase: NUDT2 (100549295).
Pseudouridine => Pseudouridine 5'-phosphate. ATP + Pseudouridine <=> ADP + Pseudouridine 5'-phosphate (R03315, EC 2.7.1.83). Catalysed by pseudouridylate synthase / pseudouridine kinase: 100549193.

Modules complete in this genome:
Pyrimidine degradation, uracil => beta-alanine, thymine => 3-aminoisobutanoate (M00046)
Pyrimidine ribonucleotide biosynthesis, UMP => UDP/UTP,CDP/CTP (M00052)
Deoxyribonucleotide biosynthesis, ADP/GDP/CDP/UDP => dATP/dGTP/dCTP/dUTP (M00053)
Pyrimidine deoxyribonucleotide biosynthesis, UDP => dTTP (M00938)
